Organism: Leersia perrieri
Source: PlantRegMap
Method: promoter motif matches that lie in conserved elements or pass the FunTFBS conservation filter

Targets with a functional binding site (FunTFBS) (16):
EPlLPEG00000001470, LPERR02G09990, LPERR02G17210, LPERR03G16900, LPERR03G23990, LPERR03G24360, LPERR03G33300, LPERR03G35730, LPERR04G11190, LPERR04G19870, LPERR07G05870, LPERR07G05950, LPERR07G10710, LPERR07G14210, LPERR10G08940, LPERR11G07590

Targets with a motif in a conserved element (84):
LPERR02G03940, LPERR05G21110, EPlLPEG00000000610, LPERR09G06670, LPERR09G00440, LPERR03G22440, LPERR09G01030, LPERR02G21720, LPERR04G13450, LPERR02G20110, LPERR01G16270, LPERR02G03110, LPERR11G19010, LPERR06G22950, LPERR08G15550, LPERR03G31910, LPERR02G23160, LPERR06G05860, LPERR06G19440, LPERR02G06010, LPERR02G23150, LPERR07G01650, LPERR03G10550, LPERR04G22840, LPERR07G12720,
LPERR09G07660, LPERR02G08800, LPERR09G09050, LPERR08G18700, LPERR10G12880, LPERR03G06260, LPERR09G14770, LPERR07G09110, LPERR01G37810, LPERR05G17940, LPERR02G15770, LPERR07G00470, LPERR11G09530, LPERR12G04110, LPERR03G26780, LPERR08G09350, LPERR03G30920, LPERR02G08750, LPERR08G16990, EPlLPEG00000000191, LPERR12G09160, LPERR02G25570, LPERR05G01800, LPERR08G15160, LPERR01G36070,
LPERR11G12360, LPERR04G08640, LPERR09G04800, LPERR02G00040, LPERR04G15020, LPERR10G00190, LPERR08G15870, LPERR07G15070, LPERR08G06920, LPERR02G26870, LPERR09G12930, LPERR12G13680, LPERR01G19750, LPERR07G24220, LPERR02G12730, LPERR10G04770, LPERR04G06700, LPERR04G12480, LPERR01G22520, LPERR02G14660, LPERR10G02840, LPERR08G03660, LPERR06G09090, LPERR03G29670, LPERR07G08010,
LPERR01G32170, LPERR01G01830, LPERR09G08940, LPERR11G08370, LPERR04G13790, LPERR03G11010, LPERR01G05630, LPERR03G35720, LPERR11G02470

Regulon: LPERR09G11910 targets
